Organism: Thermosulfuriphilus ammonigenes ST65, genome GCF_011207455.1 (Thermodesulfobacteriota); 9 of 9 orthologous groups of one pathway present.

- LpxA, Acyl-[acyl carrier protein]--UDP-N-acetylglucosamine O-acyltransferase (COG1043; EC 2.3.1.129): G4V39_RS00145 (WP_166030996.1, 219 aa), G4V39_RS08860 (WP_166032591.1, 266 aa)
  a (3R)-hydroxyacyl-[ACP] + UDP-N-acetyl-alpha-D-glucosamine = a UDP-3-O-[(3R)-3-hydroxyacyl]-N-acetyl-alpha-D-glucosamine + holo-[ACP]
- LpxC, UDP-3-O-acyl-N-acetylglucosamine deacetylase (COG0774; EC 3.5.1.108): G4V39_RS05970 (WP_166032053.1, 303 aa)
  a UDP-3-O-[(3R)-3-hydroxyacyl]-N-acetyl-alpha-D-glucosamine + H2O = a UDP-3-O-[(3R)-3-hydroxyacyl]-alpha-D-glucosamine + acetate
- LpxD, UDP-3-O-[3-hydroxymyristoyl] glucosamine N-acyltransferase (COG1044; EC 2.3.1.191): G4V39_RS08850 (WP_166032589.1, 345 aa)
  a UDP-3-O-[(3R)-3-hydroxyacyl]-alpha-D-glucosamine + a (3R)-hydroxyacyl-[ACP] = a UDP-2-N,3-O-bis[(3R)-3-hydroxyacyl]-alpha-D-glucosamine + holo-[ACP] + H(+)
- LpxB, Lipid A disaccharide synthetase (COG0763; EC 2.4.1.182): G4V39_RS08875 (WP_166032594.1, 383 aa)
  a lipid X + a UDP-2-N,3-O-bis[(3R)-3-hydroxyacyl]-alpha-D-glucosamine = a lipid A disaccharide + UDP + H(+)
- LpxK, Tetraacyldisaccharide-1-P 4'-kinase (Lipid A 4'-kinase) (COG1663; EC 2.7.1.130): G4V39_RS08885 (WP_166032596.1, 336 aa)
  a lipid A disaccharide + ATP = a lipid IVA + ADP + H(+)
- KdsA, 3-deoxy-D-manno-octulosonic acid (KDO) 8-phosphate synthase (COG2877; EC 2.5.1.55): G4V39_RS08240 (WP_166032476.1, 276 aa)
  D-arabinose 5-phosphate + phosphoenolpyruvate + H2O = 3-deoxy-alpha-D-manno-2-octulosonate-8-phosphate + phosphate
- KdsB, CMP-2-keto-3-deoxyoctulosonic acid synthetase (COG1212; EC 2.7.7.38): G4V39_RS03705 (WP_166031652.1, 249 aa)
  3-deoxy-alpha-D-manno-oct-2-ulosonate + CTP = CMP-3-deoxy-beta-D-manno-octulosonate + diphosphate
- KdtA, 3-deoxy-D-manno-octulosonic-acid transferase (COG1519; EC 2.4.99.12;EC 2.4.99.13): G4V39_RS06750 (WP_166032197.1, 414 aa), G4V39_RS08880 (WP_166032595.1, 405 aa)
  a lipid IVA + CMP-3-deoxy-beta-D-manno-octulosonate = an alpha-Kdo-(2->6)-lipid IVA + CMP + H(+); an alpha-Kdo-(2->6)-lipid IVA + CMP-3-deoxy-beta-D-manno-octulosonate = an alpha-Kdo-(2->4)-alpha-Kdo-(2->6)-lipid IVA + CMP + H(+)
- LpxP, Palmitoleoyl-ACP: Kdo2-lipid-IV acyltransferase (COG1560; EC 2.3.1.242): G4V39_RS03930 (WP_166031695.1, 316 aa)
  (9Z)-hexadecenoyl-[ACP] + alpha-Kdo-(2->4)-alpha-Kdo-(2->6)-lipid IVA (E. coli) = (9Z)-hexadecenoyl-(Kdo)2-lipid IVA (E. coli) + holo-[ACP]

Pathway or system: Lipid A biosynthesis.
